GMP biosynthesis in Helicobacter muridarum

Class: Purine metabolism. Proteins placed by automatic annotation (unreviewed entries).

Sub-pathway: GMP from XMP (L-Gln route)
Step 1 of 1: GMP synthase (glutamine-hydrolyzing) (EC 6.3.5.2). Genes: guaA_2 (NCTC12714_01130, A0A377PUK0)
  XMP + L-glutamine + ATP + H2O = GMP + L-glutamate + AMP + diphosphate + 2 H(+) [RHEA:11680]
